AGORA2 Clostridium asparagiforme DSM 15981: Lysine metabolism
Organism: Clostridium asparagiforme DSM 15981
10 reactions and 27 genes.

1. 4-hydroxy-tetrahydrodipicolinate synthase (4HTHDS)
   L-Aspartate 4-semialdehyde + Pyruvate ⇌ 4-hydroxy-tetrahydrodipicolinate + H2O + H+  (cytosol)
   Genes: 518636.5.2376.peg or 518636.5.2811.peg or 518636.5.2812.peg or 518636.5.4149.peg or 518636.5.470.peg or 518636.5.4784.peg or 518636.5.5440.peg or 518636.5.658.peg

2. 4-hydroxy-tetrahydrodipicolinate reductase (4HTHDR)
   4-hydroxy-tetrahydrodipicolinate + H+ + NADH ⇌ H2O + NAD+ + 2,3,4,5-Tetrahydrodipicolinate  (cytosol)
   Genes: 518636.5.4783.peg

3. Acetyl-L,L-diaminopimelate aminotransferase (ACEDIPIT), EC 2.6.1.-
   2-Oxoglutarate + N6-Acetyl-LL-2,6-diaminoheptanedioate ⇌ N Acetyl L 2 amino 6 oxopimelate + L-glutamate  (cytosol)
   Genes: 518636.5.1069.peg or 518636.5.2058.peg or 518636.5.981.peg
   MetaNetX MNXR36038

4. N-acetyl-L,L-diaminopimelate deacetylase (DAPDA), EC 3.5.1.47
   H2O + N6-Acetyl-LL-2,6-diaminoheptanedioate ⇌ LL-2,6-Diaminoheptanedioate + Acetate  (cytosol)
   Genes: 518636.5.1308_17.peg or 518636.5.1311_17.peg
   MetaNetX MNXR6536

5. diaminopimelate epimerase (DAPE), EC 5.1.1.7
   LL-2,6-Diaminoheptanedioate ⇌ meso-2,6-Diaminoheptanedioate  (cytosol)
   Genes: 518636.5.2720.peg
   MetaNetX MNXR1432

6. dihydrodipicolinate synthase (DHDPS), EC 4.3.3.7
   L-Aspartate 4-semialdehyde + Pyruvate → 2,3-Dihydrodipicolinate + 2 H2O + H+  (cytosol)
   Genes: 518636.5.peg.2376 or 518636.5.peg.2811 or 518636.5.peg.2812 or 518636.5.peg.4149 or 518636.5.peg.470 or 518636.5.peg.4784 or 518636.5.peg.5440 or 518636.5.peg.658
   MetaNetX MNXR1557

7. dihydrodipicolinate reductase (NADPH) (DHDPRy), EC 1.3.1.26
   2,3-Dihydrodipicolinate + H+ + NADPH → NADP+ + 2,3,4,5-Tetrahydrodipicolinate  (cytosol)
   Genes: 518636.5.peg.4783
   MetaNetX MNXR1556

8. L-2-Amino-6-oxopimelate conversion to 2,3,4,5-Tetrahydrodipicolinate (spontaneous) (L2A6ODs)
   L-2-Amino-6-oxopimelate → H2O + H+ + 2,3,4,5-Tetrahydrodipicolinate  (cytosol)
   Genes: 518636.5.1312_12.peg
   MetaNetX MNXR15641

9. Lysine 2,3-aminomutase (EC 5.4.3.2) (LYSAM)
   L-lysine ⇌ (3S)-3,6-Diaminohexanoate  (cytosol)
   Genes: 518636.5.peg.3158
   MetaNetX MNXR3345

10. lysine decarboxylase (LYSDC), EC 4.1.1.18
   H+ + L-lysine → 1,5-Diaminopentane + CO2  (cytosol)
   Genes: 518636.5.peg.1059
   MetaNetX MNXR3346

Genes: 518636.5.4783.peg, 518636.5.2376.peg, 518636.5.2811.peg, 518636.5.2812.peg, 518636.5.4149.peg, 518636.5.470.peg, 518636.5.4784.peg, 518636.5.5440.peg, 518636.5.658.peg, 518636.5.1069.peg, 518636.5.2058.peg, 518636.5.981.peg, 518636.5.1308_17.peg, 518636.5.1311_17.peg, 518636.5.2720.peg, 518636.5.peg.4783, 518636.5.peg.2376, 518636.5.peg.2811, 518636.5.peg.2812, 518636.5.peg.4149, 518636.5.peg.470, 518636.5.peg.4784, 518636.5.peg.5440, 518636.5.peg.658, 518636.5.1312_12.peg, 518636.5.peg.3158, 518636.5.peg.1059